# Lysine degradation - Leminorella grimontii
KEGG pathway lgb00310
Organism: Leminorella grimontii (Prokaryotes > Bacteria > Enterobacteria > Leminorella)
Projected from a reference pathway through KEGG orthologs, so not all of it need apply to this organism.
Only part of this genome's gene assignments is listed here.
Class: Metabolism > Amino acid metabolism

Reactions
* 5-Oxopentanoate <=> Glutarate. 5-Oxopentanoate + NAD+ + H2O <=> Glutarate + NADH + H+ (R02401, EC 1.2.1.20). Catalysed by succinate-semialdehyde dehydrogenase / glutarate-semialdehyde dehydrogenase: V8L73_18340.
* Acetoacetyl-CoA => Acetyl-CoA. 2 Acetyl-CoA <=> CoA + Acetoacetyl-CoA (R00238, EC 2.3.1.9). Catalysed by acetyl-CoA C-acetyltransferase: V8L73_16860.
* [Dihydrolipoyllysine-residue succinyltransferase] S-glutaryldihydrolipoyllysine => Glutaryl-CoA. Glutaryl-CoA + Enzyme N6-(dihydrolipoyl)lysine <=> CoA + [Dihydrolipoyllysine-residue succinyltransferase] S-glutaryldihydrolipoyllysine (R02571, EC 2.3.1.61). Catalysed by 2-oxoglutarate dehydrogenase E2 component (dihydrolipoamide succinyltransferase): odhB (V8L73_11805).
* (S)-5-Amino-3-oxohexanoic acid => Acetoacetate + L-3-Aminobutyryl-CoA. (S)-5-Amino-3-oxohexanoic acid + Acetyl-CoA <=> L-3-Aminobutyryl-CoA + Acetoacetate (R10564, EC 2.3.1.247). Catalysed by 3-keto-5-aminohexanoate cleavage enzyme: V8L73_16865.
* Acetoacetate + Butanoyl-CoA => Acetoacetyl-CoA. Butanoyl-CoA + Acetoacetate <=> Butanoic acid + Acetoacetyl-CoA (R01365, EC 2.8.3.9). Catalysed by acetate CoA/acetoacetate CoA-transferase alpha subunit: atoD (V8L73_02900), atoD (V8L73_16855), atoD (V8L73_17560); acetate CoA/acetoacetate CoA-transferase beta subunit: V8L73_02905.
